# Protein modification > disulfide bond formation > apoplast

Organism: Arabidopsis thaliana
Source: MapMan bin assignment (Mercator4 X4, Ensembl Plants 39)

Protein modification > disulfide bond formation > apoplast > atypical quiescin sulfhydryl oxidase (QSOX) (2):
QSOX1, QSOX2

Identifier: 18.4.4
Parent bin: Protein modification > disulfide bond formation
Child terms with annotated genes: Protein modification > disulfide bond formation > apoplast > atypical quiescin sulfhydryl oxidase (QSOX) (2)
